DTDP-L-rhamnose biosynthesis in Dyella solisilvae

Class: Carbohydrate biosynthesis. Proteins placed by automatic annotation (unreviewed entries).

Member: dTDP-4-dehydrorhamnose 3,5-epimerase (EC 5.1.3.13). Genes: rfbC (DVT68_06525, A0A370KCR3)
  dTDP-4-dehydro-6-deoxy-alpha-D-glucose = dTDP-4-dehydro-beta-L-rhamnose [RHEA:16969]
Member: dTDP-4-dehydrorhamnose reductase (EC 1.1.1.133). Genes: rfbD (DVT68_06530, A0A370KCR5)
  dTDP-beta-L-rhamnose + NADP(+) = dTDP-4-dehydro-beta-L-rhamnose + NADPH + H(+) [RHEA:21796]
